EMBL GEMs Pedobacter arcticus A12: Nucleotide Salvage Pathway
Organism: Pedobacter arcticus A12
88 reactions and 40 genes.
The model file names no subsystems; reactions are grouped by the subsystem or pathway that their identifiers have in BiGG, VMH, KEGG or MetaCyc, so a group may be only a fragment of its pathway.

1. Adenylate kinase, EC 2.7.4.3
   AMP + ATP ⇌ 2 ADP  (cytosol)
   Genes: WP_017259755.1

2. Adentylate kinase (GTP), EC 2.7.4.4
   AMP + GTP ⇌ ADP + GDP  (cytosol)
   Genes: WP_017259755.1

3. AMP nucleosidase, EC 3.2.2.4
   AMP + H2O → Adenine + Alpha-D-Ribose 5-phosphate  (cytosol)
   Genes: WP_017258071.1

4. Adenine phosphoribosyltransferase, EC 2.4.2.8
   Adenine + 5-Phospho-alpha-D-ribose 1-diphosphate → AMP + Diphosphate  (cytosol)
   Genes: WP_017257097.1

5. Purine-nucleoside phosphorylase (Adenosine), EC 2.4.2.1
   Adenosine + Phosphate ⇌ Adenine + Alpha-D-Ribose 1-phosphate  (cytosol)
   Genes: WP_017259578.1

6. Purine-nucleoside phosphorylase (Deoxyadenosine), EC 2.4.2.1
   Deoxyadenosine + Phosphate ⇌ 2-Deoxy-D-ribose 1-phosphate + Adenine  (cytosol)
   Genes: WP_017259578.1

7. Deoxyuridine phosphorylase, EC 2.4.2.4
   Deoxyuridine + Phosphate ⇌ 2-Deoxy-D-ribose 1-phosphate + Uracil  (cytosol)
   Genes: WP_017259578.1

8. Purine-nucleoside phosphorylase (Deoxyguanosine), EC 2.4.2.4
   Deoxyguanosine + Phosphate ⇌ 2-Deoxy-D-ribose 1-phosphate + Guanine  (cytosol)
   Genes: WP_017259578.1

9. Purine-nucleoside phosphorylase (Deoxyinosine), EC 2.4.2.4
   Deoxyinosine + Phosphate ⇌ 2-Deoxy-D-ribose 1-phosphate + Hypoxanthine  (cytosol)
   Genes: WP_017259578.1

10. Hypoxanthine phosphoribosyltransferase (Hypoxanthine), EC 2.4.2.8
   Hypoxanthine + 5-Phospho-alpha-D-ribose 1-diphosphate → IMP + Diphosphate  (cytosol)
   Genes: WP_017260091.1

11. 5'-nucleotidase (IMP), EC 3.1.3.5
   H2O + IMP → Inosine + Phosphate  (cytosol)
   Genes: WP_017257110.1 or WP_017257277.1

12. Purine-nucleoside phosphorylase (Inosine), EC 2.4.2.15
   Inosine + Phosphate ⇌ Hypoxanthine + Alpha-D-Ribose 1-phosphate  (cytosol)
   Genes: WP_017259578.1

13. Purine-nucleoside phosphorylase (Guanosine), EC 2.4.2.15
   Guanosine + Phosphate ⇌ Guanine + Alpha-D-Ribose 1-phosphate  (cytosol)
   Genes: WP_017259578.1

14. Guanine deaminase, EC 3.5.4.3
   Guanine + H+ + H2O → Ammonium + Xanthine  (cytosol)
   Genes: WP_017259721.1

15. Purine-nucleoside phosphorylase (Xanthosine), EC 2.4.2.1
   Phosphate + Xanthosine ⇌ Alpha-D-Ribose 1-phosphate + Xanthine  (cytosol)
   Genes: WP_017259578.1

16. Xanthine dehydrogenase, EC 1.17.1.4
   H2O + NAD+ + Xanthine → H+ + NADH + Urate  (cytosol)

17. Guanine phosphoribosyltransferase, EC 2.4.2.8
   Guanine + 5-Phospho-alpha-D-ribose 1-diphosphate → GMP + Diphosphate  (cytosol)
   Genes: WP_017257097.1 or WP_017260091.1

18. Guanylate kinase (GMP:ATP), EC 2.7.4.8
   ATP + GMP ⇌ ADP + GDP  (cytosol)
   Genes: WP_017260178.1

19. 5'-nucleotidase (GMP), EC 3.1.3.5
   GMP + H2O → Guanosine + Phosphate  (cytosol)
   Genes: WP_017257110.1 or WP_017257277.1 or WP_017257278.1

20. Uracil phosphoribosyltransferase, EC 2.4.2.9
   5-Phospho-alpha-D-ribose 1-diphosphate + Uracil → Diphosphate + UMP  (cytosol)
   Genes: WP_017257019.1 or WP_017257865.1 or WP_017258738.1

21. 5'-nucleotidase (UMP), EC 3.1.3.5
   H2O + UMP → Phosphate + Uridine  (cytosol)
   Genes: WP_017257018.1 or WP_017257110.1 or WP_017257277.1 or WP_017257278.1

22. Uridine kinase  ATPUridine, EC 2.7.1.48
   ATP + Uridine → ADP + H+ + UMP  (cytosol)
   Genes: WP_017258221.1

23. UMP kinase, EC 2.7.4.4
   ATP + UMP ⇌ ADP + UDP  (cytosol)
   Genes: WP_017258685.1 or WP_017260360.1

24. Uridine kinase (GTP:Uridine), EC 2.7.1.48
   GTP + Uridine → GDP + H+ + UMP  (cytosol)
   Genes: WP_017258221.1

25. Ap4A synthetase, EC 2.7.7
   2 ATP + H+ → P1,P4-Bis(5'-adenosyl) tetraphosphate + Diphosphate  (cytosol)
   Genes: WP_017259270.1

26. Ap4A hydrolase, EC 3.6.1.41
   P1,P4-Bis(5'-adenosyl) tetraphosphate + H2O → 2 ADP + 2 H+  (cytosol)

27. ATP amine hydrolysis (spontaneous), EC 3.5.4.18
   ATP + H+ + H2O → ITP + Ammonium  (cytosol)
   Genes: none (spontaneous)

28. Adentylate kinase (ITP)
   AMP + ITP ⇌ ADP + IDP  (cytosol)
   Genes: WP_017259755.1

29. Nucleoside-triphosphatase (ITP), EC 3.6.1.5
   H2O + ITP → H+ + IDP + Phosphate  (cytosol)
   Genes: WP_017257901.1

30. Nucleoside triphosphate pyrophosphorylase (itp), EC 3.6.1.8
   H2O + ITP → H+ + IMP + Diphosphate  (cytosol)
   Genes: WP_017259168.1 or WP_026063394.1

31. Cytosine deaminase, EC 3.5.4.1
   Cytosine + H+ + H2O → Ammonium + Uracil  (cytosol)
   Genes: WP_017259862.1

32. Cytidylate kinase (CMP), EC 2.7.4.25
   ATP + CMP ⇌ ADP + CDP  (cytosol)
   Genes: WP_017258685.1

33. Nucleoside-diphosphate kinase (ATP:CDP), EC 2.7.4.6
   ATP + CDP ⇌ ADP + CTP  (cytosol)
   Genes: WP_017259557.1

34. Nucleoside-triphosphatase (CTP), EC 3.6.1.5
   CTP + H2O → CDP + H+ + Phosphate  (cytosol)
   Genes: WP_017257901.1 or WP_026063394.1

35. Pyruvate kinase(4), EC 2.7.1.40
   CDP + H+ + Phosphoenolpyruvate → CTP + Pyruvate  (cytosol)
   Genes: WP_017257999.1

36. Nucleoside triphosphate pyrophosphorylase (ctp), EC 3.6.1.8
   CTP + H2O → CMP + H+ + Diphosphate  (cytosol)
   Genes: WP_017259168.1

37. Ribonucleoside-diphosphate reductase (CDP), EC 1.17.4.1
   CDP + Reduced thioredoxin → DCDP + H2O + Oxidized thioredoxin  (cytosol)
   Genes: WP_017259723.1 or WP_017260133.1

38. Cytidylate kinase (dCMP), EC 2.7.4.25
   ATP + DCMP ⇌ ADP + DCDP  (cytosol)
   Genes: WP_017258685.1

39. Nucleoside-diphosphate kinase (ATP:dCDP), EC 2.7.4.6
   ATP + DCDP ⇌ ADP + DCTP  (cytosol)
   Genes: WP_017259557.1

40. DCTP deaminase, EC 3.5.4.13
   DCTP + H+ + H2O → DUTP + Ammonium  (cytosol)
   Genes: WP_017257225.1

41. DUTP diphosphatase, EC 3.6.1.23
   DUTP + H2O → DUMP + H+ + Diphosphate  (cytosol)
   Genes: WP_017257254.1

42. 5'-nucleotidase (dUMP), EC 3.1.3.89
   DUMP + H2O → Deoxyuridine + Phosphate  (cytosol)
   Genes: WP_017257018.1 or WP_017257110.1 or WP_017257278.1

43. Deoxyuridine kinase (ATP:Deoxyuridine), EC 2.7.1.21
   ATP + Deoxyuridine → ADP + DUMP + H+  (cytosol)
   Genes: WP_017258594.1

44. Thymidylate synthase, EC 2.1.1.45
   DUMP + 5,10-Methylenetetrahydrofolate → 7,8-Dihydrofolate + DTMP  (cytosol)
   Genes: WP_017259014.1

45. DTMP kinase, EC 2.7.4.9
   ATP + DTMP ⇌ ADP + DTDP  (cytosol)

46. Nucleoside-diphosphate kinase (ATP:dTDP), EC 2.7.4.6
   ATP + DTDP ⇌ ADP + DTTP  (cytosol)
   Genes: WP_017259557.1

47. Nucleoside triphosphate pyrophosphorylase (dttp), EC 3.6.1.19
   DTTP + H2O → DTMP + H+ + Diphosphate  (cytosol)
   Genes: WP_017259168.1

48. 5'-nucleotidase (dTMP), EC 3.1.3.89
   DTMP + H2O → Phosphate + Thymidine  (cytosol)
   Genes: WP_017257018.1 or WP_017257110.1 or WP_017257278.1

49. Thymidine kinase (ATP:thymidine), EC 2.7.1.21
   ATP + Thymidine → ADP + DTMP + H+  (cytosol)
   Genes: WP_017258594.1

50. Uridylate kinase (dUMP), EC 2.7.4.9
   ATP + DUMP ⇌ ADP + DUDP  (cytosol)
   Genes: WP_017258685.1

51. Nucleoside-diphosphate kinase (ATP:dUDP), EC 2.7.4.6
   ATP + DUDP ⇌ ADP + DUTP  (cytosol)
   Genes: WP_017259557.1

52. Nucleoside triphosphate pyrophosphorylase (dctp), EC 3.6.1.65
   DCTP + H2O → DCMP + H+ + Diphosphate  (cytosol)
   Genes: WP_017259168.1

53. 5'-nucleotidase (dCMP), EC 3.1.3.89
   DCMP + H2O → Deoxycytidine + Phosphate  (cytosol)
   Genes: WP_017257110.1 or WP_017257278.1

54. Diguanylate cyclase
   2 GTP → 2 Diphosphate + Cyclic diguanosine monophosphate  (cytosol)
   Genes: WP_017256961.1 or WP_017257062.1 or WP_017257396.1 or WP_017257714.1 or WP_017258639.1

55. GTP amine hydrolysis (spontaneous)
   GTP + H+ + H2O → Ammonium + XTP  (cytosol)
   Genes: none (spontaneous)

56. Nucleoside triphosphate pyrophosphorylase (xtp), EC 3.6.1.66
   H2O + XTP → H+ + Diphosphate + Xanthosine 5'-phosphate  (cytosol)
   Genes: WP_026063394.1

57. 5'-nucleotidase (XMP), EC 3.1.3.5
   H2O + Xanthosine 5'-phosphate → Phosphate + Xanthosine  (cytosol)
   Genes: WP_017257110.1 or WP_017257277.1 or WP_017257278.1

58. Linear diguanylate phosphodiesterase
   H2O + 5-Phosphoguanylyl(3->5)guanosine → 2 GMP + H+  (cytosol)

59. Nucleoside-diphosphate kinase (ATP:GDP), EC 2.7.4.6
   ATP + GDP ⇌ ADP + GTP  (cytosol)
   Genes: WP_017259557.1

60. Nucleoside-diphosphate kinase (ATP:UDP), EC 2.7.4.6
   ATP + UDP ⇌ ADP + UTP  (cytosol)
   Genes: WP_017259557.1

61. Nucleoside triphosphate pyrophosphorylase (utp), EC 3.6.1.8
   H2O + UTP → H+ + Diphosphate + UMP  (cytosol)
   Genes: WP_017259168.1

62. Nicotinate-nucleotide adenylyltransferase, EC 2.7.7.18
   ATP + H+ + Nicotinate D-ribonucleotide ⇌ Deamino-NAD+ + Diphosphate  (cytosol)
   Genes: WP_017260177.1

63. 5'-nucleotidase (CMP), EC 3.1.3.91
   CMP + H2O → Cytidine + Phosphate  (cytosol)
   Genes: WP_017257110.1 or WP_017257277.1 or WP_017257278.1

64. ATP:cytidine 5'-phosphotransferase, EC 2.7.1.48
   ATP + Cytidine → ADP + CMP + H+  (cytosol)
   Genes: WP_017258221.1

65. Cytidine kinase (GTP), EC 2.7.1.48
   Cytidine + GTP → CMP + GDP + H+  (cytosol)
   Genes: WP_017258221.1

66. 5'-nucleotidase (AMP), EC 3.1.3.5
   AMP + H2O → Adenosine + Phosphate  (cytosol)
   Genes: WP_017257110.1 or WP_017257277.1 or WP_017257278.1

67. Adenosine deaminase, EC 3.5.4.4
   Adenosine + H+ + H2O → Inosine + Ammonium  (cytosol)
   Genes: WP_017257250.1

68. Adenosine kinase, EC 2.7.1.74
   Adenosine + ATP → ADP + AMP + H+  (cytosol)
   Genes: WP_017258675.1 or WP_017259542.1 or WP_017259755.1

69. Nucleoside-triphosphatase (GTP), EC 3.6.5.6
   GTP + H2O → GDP + H+ + Phosphate  (cytosol)
   Genes: WP_017257901.1 or WP_026063394.1

70. Nucleoside triphosphate pyrophosphorylase (gtp), EC 3.6.1.8
   GTP + H2O → GMP + H+ + Diphosphate  (cytosol)
   Genes: WP_017259168.1

71. Nucleoside triphosphate pyrophosphorylase (atp), EC 3.6.1.8
   ATP + H2O → AMP + H+ + Diphosphate  (cytosol)
   Genes: WP_017259168.1

72. Pyruvate kinase(2), EC 2.7.1.40
   H+ + Phosphoenolpyruvate + UDP → Pyruvate + UTP  (cytosol)
   Genes: WP_017257999.1

73. Pyruvate kinase(3), EC 2.7.1.40
   GDP + H+ + Phosphoenolpyruvate → GTP + Pyruvate  (cytosol)
   Genes: WP_017257999.1

74. Ribonucleoside-diphosphate reductase (ADP), EC 1.17.4.1
   ADP + Reduced thioredoxin → DADP + H2O + Oxidized thioredoxin  (cytosol)
   Genes: WP_017259723.1 or WP_017260133.1

75. Deoxyadenylate kinase, EC 2.7.4.3
   ATP + DAMP ⇌ ADP + DADP  (cytosol)
   Genes: WP_017259712.1 or WP_017259755.1

76. Nucleoside-diphosphate kinase (ATP:dADP), EC 2.7.4.6
   ATP + DADP ⇌ ADP + DATP  (cytosol)
   Genes: WP_017259557.1

77. DATP amine hydrolysis (spontaneous)
   DATP + H+ + H2O → DITP + Ammonium  (cytosol)
   Genes: none (spontaneous)

78. Nucleoside triphosphate pyrophosphorylase (ditp), EC 3.6.1.66
   DITP + H2O → DIMP + H+ + Diphosphate  (cytosol)
   Genes: WP_017259168.1 or WP_026063394.1

79. 5'-nucleotidase (dIMP)
   DIMP + H2O → Deoxyinosine + Phosphate  (cytosol)

80. Nucleoside triphosphate pyrophosphorylase (datp), EC 3.6.1.19
   DATP + H2O → DAMP + H+ + Diphosphate  (cytosol)
   Genes: WP_017259168.1

81. 5'-nucleotidase (dAMP), EC 3.1.3.89
   DAMP + H2O → Deoxyadenosine + Phosphate  (cytosol)
   Genes: WP_017257110.1 or WP_017257278.1

82. Ribonucleoside-diphosphate reductase (GDP), EC 1.17.4.1
   GDP + Reduced thioredoxin → DGDP + H2O + Oxidized thioredoxin  (cytosol)
   Genes: WP_017259723.1 or WP_017260133.1

83. Deoxyguanylate kinase (dGMP:ATP), EC 2.7.4.8
   ATP + DGMP ⇌ ADP + DGDP  (cytosol)
   Genes: WP_017260178.1

84. Nucleoside-diphosphate kinase (ATP:dGDP), EC 2.7.4.6
   ATP + DGDP ⇌ ADP + DGTP  (cytosol)
   Genes: WP_017259557.1

85. Nucleoside triphosphate pyrophosphorylase (dgtp), EC 3.6.1.19
   DGTP + H2O → DGMP + H+ + Diphosphate  (cytosol)
   Genes: WP_017259168.1

86. 5'-nucleotidase (dGMP), EC 3.1.3.89
   DGMP + H2O → Deoxyguanosine + Phosphate  (cytosol)
   Genes: WP_017257110.1 or WP_017257278.1

87. Ribonucleoside-diphosphate reductase (UDP), EC 1.17.4.1
   Reduced thioredoxin + UDP → DUDP + H2O + Oxidized thioredoxin  (cytosol)
   Genes: WP_017259723.1 or WP_017260133.1

88. Ribonucleoside-triphosphate reductase (ATP) (flavodoxin)
   ATP + Flavodoxin (reduced) - obsolete → DATP + H2O + Flavodoxin (oxidized) - obsolete  (cytosol)